Pathway: Mismatch repair - Allobosea vestrisii
KEGG pathway bves03430
Organism: Allobosea vestrisii (Prokaryotes > Bacteria > Alphaproteobacteria > Allobosea)
The steps and any description are KEGG's general ones. This genome's genes are matched to them by orthology.
Class: Genetic Information Processing > Replication and repair

[Genes]
mutS (QO058_16775): DNA mismatch repair protein MutS [K03555]
mutL (QO058_22685): DNA mismatch repair endonuclease MutL [K03572]
QO058_05685: UvrD-helicase domain-containing protein [K03657; EC 5.6.2.4]
QO058_27990: ATP-dependent helicase [K03657; EC 5.6.2.4]
QO058_20535: exonuclease domain-containing protein [K01141; EC 3.1.11.1]
xseA (QO058_22745): exodeoxyribonuclease VII large subunit [K03601; EC 3.1.11.6]
QO058_24490: exodeoxyribonuclease VII small subunit [K03602; EC 3.1.11.6]
recJ (QO058_01060): single-stranded-DNA-specific exonuclease RecJ [K07462; EC 3.1.-.-]
ssb (QO058_27620): single-stranded DNA-binding protein [K03111]
dnaE (QO058_02020): DNA polymerase III subunit alpha [K02337; EC 2.7.7.7]
dnaN (QO058_16520): DNA polymerase III subunit beta [K02338; EC 2.7.7.7]
QO058_18265: DNA polymerase III subunit gamma/tau [K02343; EC 2.7.7.7]
holA (QO058_15935): DNA polymerase III subunit delta [K02340; EC 2.7.7.7]
QO058_01615: DNA polymerase III subunit delta' [K02341; EC 2.7.7.7]
dnaQ (QO058_16005): DNA polymerase III subunit epsilon [K02342; EC 2.7.7.7]
QO058_00455: DNA polymerase III subunit chi [K02339; EC 2.7.7.7]
QO058_08115: DNA adenine methylase [K06223; EC 2.1.1.72]
